A KEGG organism pathway
Organism: Corynebacterium frankenforstense (Prokaryotes > Bacteria > Actinomycetota > Corynebacterium)
Projected from a reference pathway through KEGG orthologs, so not all of it need apply to this organism.

[Reaction sequence 1]
(1) Carbamoyl phosphate + L-Ornithine => L-Citrulline. Carbamoyl phosphate + L-Ornithine <=> Orthophosphate + L-Citrulline (R01398, EC 2.1.3.3). Catalysed by ornithine carbamoyltransferase: CFRA_06250.
(2) L-Citrulline + L-Aspartate => N-(L-Arginino)succinate. ATP + L-Citrulline + L-Aspartate <=> AMP + Diphosphate + N-(L-Arginino)succinate (R01954, EC 6.3.4.5). Catalysed by argininosuccinate synthase: CFRA_06240.
(3) N-(L-Arginino)succinate => L-Arginine + Fumarate. N-(L-Arginino)succinate <=> Fumarate + L-Arginine (R01086, EC 4.3.2.1). Catalysed by argininosuccinate lyase: CFRA_06235.

[Reaction sequence 2 (genes listed for only part of it)]
(1) Ammonia => L-Glutamine. ATP + L-Glutamate + Ammonia <=> ADP + Orthophosphate + L-Glutamine (R00253, EC 6.3.1.2). Catalysed by glutamine synthetase: CFRA_08325, CFRA_08345, CFRA_08440.
(2) L-Glutamine => Carbamoyl phosphate. 2 ATP + L-Glutamine + HCO3- + H2O <=> 2 ADP + Orthophosphate + L-Glutamate + Carbamoyl phosphate (R00575, EC 6.3.5.5). Catalysed by carbamoyl-phosphate synthase large subunit: carB (CFRA_05365); carbamoyl-phosphate synthase small subunit: CFRA_05360.
(3) Carbamoyl phosphate => L-Citrulline. Reaction R01398 (CFRA_06250), as in step 1 of reaction sequence 1.
(4) L-Citrulline => N-(L-Arginino)succinate. Reaction R01954 (CFRA_06240), as in step 2 of reaction sequence 1.
(5) N-(L-Arginino)succinate => L-Arginine. Reaction R01086 (CFRA_06235), as in step 3 of reaction sequence 1.
(6) L-Arginine => CO2 + Ammonia. Reaction R13308. No gene is listed for this step.

[Reaction sequence 3 (genes listed for only part of it)]
(1) L-Glutamate => N-Acetyl-L-glutamate. Acetyl-CoA + L-Glutamate <=> CoA + N-Acetyl-L-glutamate (R00259, EC 2.3.1.1). Catalysed by glutamate N-acetyltransferase / amino-acid N-acetyltransferase: CFRA_06265; N-acetylglutamate synthase: CFRA_10465.
(2) N-Acetyl-L-glutamate => N-Acetyl-L-glutamate 5-phosphate. ATP + N-Acetyl-L-glutamate <=> ADP + N-Acetyl-L-glutamate 5-phosphate (R02649, EC 2.7.2.8). Catalysed by acetylglutamate kinase: CFRA_06260.
(3) N-Acetyl-L-glutamate 5-phosphate => N-Acetyl-L-glutamate 5-semialdehyde. N-Acetyl-L-glutamate 5-semialdehyde + Orthophosphate + NADP+ <=> N-Acetyl-L-glutamate 5-phosphate + NADPH + H+ (R03443, EC 1.2.1.38). Catalysed by N-acetyl-gamma-glutamyl-phosphate reductase: CFRA_06270.
(4) N-Acetyl-L-glutamate 5-semialdehyde => N-Acetylornithine. Reaction R02283. No gene is listed for this step.
(5) N-Acetylornithine <=> L-Ornithine. N-Acetylornithine + L-Glutamate <=> L-Ornithine + N-Acetyl-L-glutamate (R02282, EC 2.3.1.35). Catalysed by glutamate N-acetyltransferase / amino-acid N-acetyltransferase: CFRA_06265.

[Further reactions]
- L-Glutamate <=> Ammonia. L-Glutamate + NADP+ + H2O <=> 2-Oxoglutarate + Ammonia + NADPH + H+ (R00248, EC 1.4.1.4). Catalysed by glutamate dehydrogenase (NADP+): CFRA_07650.
- L-Glutamine => Ammonia. L-Glutamine + H2O <=> L-Glutamate + Ammonia (R00256, EC 3.5.1.2, 6.3.5.5). Catalysed by glutaminase: CFRA_09450; carbamoyl-phosphate synthase large subunit: carB; carbamoyl-phosphate synthase small subunit: CFRA_05360; phosphoribosylformylglycinamidine synthase subunit PurQ / glutaminase: CFRA_10025.
- 2-Oxoglutarate => L-Glutamate. L-Alanine + 2-Oxoglutarate <=> Pyruvate + L-Glutamate (R00258, EC 2.6.1.2). Catalysed by alanine-synthesizing transaminase: CFRA_10795.

[Compounds on the reference map, across all species]
CO2; Ammonia; L-Glutamate; 2-Oxoglutarate; L-Aspartate; L-Arginine; L-Glutamine; L-Ornithine; Urea; Fumarate; Carbamoyl phosphate; L-Citrulline; N-Acetylornithine; N-Acetyl-L-glutamate; Urea-1-carboxylate; N-Acetyl-L-glutamate 5-semialdehyde; N-(L-Arginino)succinate; N-Acetyl-L-glutamate 5-phosphate; N-Acetyl-L-citrulline; LysW-L-glutamate; LysW-L-glutamyl 5-phosphate; LysW-L-glutamate 5-semialdehyde; LysW-L-ornithine

Name of this pathway: Arginine biosynthesis - Corynebacterium frankenforstense
KEGG pathway cfk00220
Class: Metabolism > Amino acid metabolism

[Modules complete in this genome]
- Arginine biosynthesis, ornithine => arginine (M00844)

[Related pathways]
- Citrate cycle (TCA cycle); Pyrimidine metabolism; Alanine, aspartate and glutamate metabolism; Arginine and proline metabolism; D-Amino acid metabolism; Nitrogen metabolism
